L-tryptophan degradation via kynurenine pathway in Tupaia belangeri chinensis

Class: Amino-acid degradation. Proteins placed by automatic annotation (unreviewed entries).

Sub-pathway: L-kynurenine from L-tryptophan
Step 1 of 2: tryptophan 2,3-dioxygenase (EC 1.13.11.11). Genes: TDO2 (TREES_T100002217, L8YEB2)
  L-tryptophan + O2 = N-formyl-L-kynurenine [RHEA:24536]
Step 2 of 2: arylformamidase (EC 3.5.1.9). Genes: AFMID (TREES_T100007324, L9KZP1)
  N-formyl-L-kynurenine + H2O = L-kynurenine + formate + H(+) [RHEA:13009]
